MapMan bin: Protein homeostasis > ubiquitin-proteasome system
Species: Eragrostis curvula
Database: MapMan bin assignment (PLAZA 5.0)
Identifier: 19.2
Parent bin: Protein homeostasis
Child terms with annotated genes: Protein homeostasis > ubiquitin-proteasome system > N-degron pathways (44); Protein homeostasis > ubiquitin-proteasome system > ubiquitin-fold protein conjugation (582); Protein homeostasis > ubiquitin-proteasome system > ubiquitin-fold protein deconjugation (83); Protein homeostasis > ubiquitin-proteasome system > membrane-associated protein degradation (50); Protein homeostasis > ubiquitin-proteasome system > 26S proteasome (81)

Protein homeostasis > ubiquitin-proteasome system > N-degron pathways (44):
EJB05_00209, EJB05_05348, EJB05_05352, EJB05_05360, EJB05_05389, EJB05_05390, EJB05_06910, EJB05_07142, EJB05_07413, EJB05_08012, EJB05_08145, EJB05_09984, EJB05_10362, EJB05_16082, EJB05_16083, EJB05_16125, EJB05_16917, EJB05_17835, EJB05_20738, EJB05_20740, EJB05_21282, EJB05_22072, EJB05_22150, EJB05_26476, EJB05_26478,
EJB05_31108, EJB05_31189, EJB05_31203, EJB05_31538, EJB05_31572, EJB05_31627, EJB05_33465, EJB05_35363, EJB05_35781, EJB05_40066, EJB05_41581, EJB05_41666, EJB05_42562, EJB05_42582, EJB05_45872, EJB05_48627, EJB05_48637, EJB05_52594, EJB05_55632

Protein homeostasis > ubiquitin-proteasome system > ubiquitin-fold protein conjugation (582):
EJB05_00056 EJB05_00060 EJB05_00102 EJB05_00559 EJB05_00560 EJB05_00632 EJB05_00734 EJB05_00955 EJB05_01207 EJB05_01251 EJB05_01461 EJB05_01803 EJB05_01841 EJB05_01890 EJB05_01918 EJB05_02005 EJB05_02219 EJB05_02230 EJB05_02261 EJB05_02268 EJB05_02626 EJB05_02638 EJB05_02995 EJB05_03018 EJB05_03057
EJB05_03162 EJB05_03175 EJB05_03828 EJB05_03875 EJB05_04116 EJB05_04149 EJB05_04167 EJB05_04898 EJB05_05149 EJB05_05192 EJB05_05203 EJB05_05428 EJB05_05582 EJB05_05595 EJB05_05597 EJB05_05714 EJB05_06063 EJB05_06066 EJB05_06077 EJB05_06140 EJB05_06311 EJB05_06552 EJB05_06588 EJB05_06910 EJB05_07002
EJB05_07067 EJB05_07161 EJB05_07179 EJB05_07215 EJB05_07301 EJB05_07321 EJB05_07336 EJB05_07590 EJB05_07632 EJB05_07637 EJB05_07773 EJB05_07847 EJB05_07873 EJB05_07995 EJB05_07996 EJB05_08012 EJB05_08106 EJB05_08162 EJB05_08212 EJB05_08311 EJB05_08427 EJB05_08466 EJB05_08617 EJB05_08672 EJB05_08877
EJB05_09418 EJB05_09739 EJB05_09947 EJB05_10082 EJB05_10172 EJB05_10176 EJB05_10226 EJB05_10336 EJB05_10404 EJB05_10430 EJB05_10431 EJB05_10436 EJB05_10443 EJB05_10452 EJB05_10700 EJB05_10726 EJB05_10805 EJB05_11159 EJB05_11215 EJB05_11244 EJB05_11466 EJB05_11540 EJB05_11610 EJB05_11620 EJB05_11634
EJB05_11637 EJB05_11640 EJB05_11645 EJB05_11785 EJB05_11799 EJB05_12418 EJB05_12574 EJB05_12713 EJB05_12795 EJB05_12810 EJB05_12953 EJB05_13104 EJB05_13213 EJB05_13568 EJB05_13625 EJB05_14942 EJB05_15084 EJB05_15143 EJB05_15144 EJB05_16257 EJB05_16360 EJB05_16367 EJB05_16439 EJB05_16576 EJB05_16615
EJB05_16646 EJB05_16864 EJB05_17134 EJB05_17341 EJB05_17473 EJB05_17481 EJB05_17516 EJB05_17579 EJB05_17588 EJB05_17592 EJB05_17606 EJB05_17940 EJB05_18016 EJB05_18022 EJB05_18053 EJB05_18059 EJB05_18130 EJB05_18145 EJB05_18196 EJB05_18207 EJB05_18217 EJB05_18347 EJB05_18519 EJB05_18562 EJB05_18589
EJB05_18644 EJB05_18708 EJB05_18818 EJB05_18869 EJB05_18874 EJB05_18917 EJB05_18927 EJB05_18929 EJB05_18972 EJB05_18974 EJB05_19062 EJB05_19069 EJB05_19111 EJB05_19184 EJB05_19320 EJB05_19370 EJB05_19499 EJB05_19514 EJB05_19544 EJB05_19569 EJB05_19586 EJB05_19587 EJB05_19592 EJB05_19686 EJB05_19697
EJB05_19844 EJB05_19883 EJB05_19948 EJB05_19965 EJB05_19989 EJB05_19997 EJB05_19998 EJB05_20000 EJB05_20014 EJB05_20033 EJB05_20062 EJB05_20109 EJB05_20113 EJB05_20229 EJB05_20243 EJB05_20369 EJB05_20377 EJB05_20980 EJB05_21119 EJB05_21146 EJB05_21147 EJB05_21154 EJB05_21158 EJB05_21159 EJB05_21168
EJB05_21169 EJB05_21222 EJB05_21225 EJB05_21247 EJB05_21251 EJB05_21252 EJB05_21277 EJB05_21485 EJB05_21583 EJB05_21656 EJB05_21662 EJB05_21908 EJB05_22067 EJB05_22142 EJB05_22150 EJB05_22226 EJB05_23194 EJB05_23521 EJB05_23534 EJB05_23603 EJB05_23670 EJB05_23869 EJB05_23969 EJB05_24148 EJB05_24172
EJB05_24181 EJB05_24458 EJB05_24494 EJB05_25032 EJB05_25043 EJB05_25047 EJB05_25049 EJB05_25055 EJB05_25061 EJB05_25063 EJB05_25064 EJB05_25068 EJB05_25070 EJB05_25073 EJB05_25074 EJB05_25135 EJB05_25159 EJB05_25260 EJB05_25365 EJB05_25457 EJB05_25569 EJB05_25587 EJB05_25988 EJB05_25989 EJB05_25994
EJB05_25998 EJB05_26085 EJB05_26486 EJB05_26705 EJB05_26958 EJB05_26961 EJB05_27251 EJB05_27862 EJB05_28048 EJB05_29477 EJB05_29580 EJB05_29859 EJB05_29937 EJB05_29967 EJB05_29968 EJB05_30013 EJB05_30037 EJB05_30057 EJB05_30071 EJB05_30079 EJB05_30080 EJB05_30082 EJB05_30131 EJB05_30153 EJB05_30169
EJB05_30177 EJB05_30256 EJB05_30360 EJB05_30430 EJB05_30470 EJB05_30471 EJB05_30472 EJB05_30547 EJB05_30551 EJB05_30816 EJB05_30833 EJB05_30868 EJB05_31111 EJB05_31173 EJB05_31389 EJB05_31813 EJB05_31814 EJB05_31815 EJB05_31837 EJB05_31841 EJB05_31856 EJB05_31976 EJB05_32336 EJB05_32422 EJB05_32574
EJB05_32575 EJB05_32576 EJB05_32577 EJB05_32769 EJB05_32776 EJB05_32793 EJB05_32891 EJB05_32934 EJB05_32970 EJB05_32984 EJB05_33085 EJB05_33255 EJB05_33293 EJB05_33351 EJB05_33406 EJB05_33445 EJB05_33477 EJB05_33579 EJB05_33603 EJB05_33774 EJB05_33873 EJB05_33961 EJB05_34183 EJB05_34190 EJB05_34191
EJB05_34376 EJB05_34423 EJB05_34523 EJB05_35063 EJB05_35064 EJB05_35092 EJB05_35093 EJB05_35153 EJB05_35163 EJB05_35165 EJB05_35166 EJB05_35168 EJB05_35237 EJB05_35306 EJB05_35331 EJB05_35332 EJB05_35335 EJB05_35422 EJB05_35598 EJB05_35875 EJB05_35894 EJB05_36049 EJB05_36108 EJB05_36155 EJB05_36286
EJB05_36468 EJB05_36505 EJB05_36512 EJB05_36529 EJB05_36542 EJB05_36584 EJB05_36722 EJB05_36724 EJB05_36871 EJB05_37206 EJB05_37243 EJB05_37592 EJB05_37728 EJB05_37792 EJB05_37799 EJB05_37806 EJB05_37848 EJB05_37849 EJB05_37953 EJB05_38078 EJB05_38831 EJB05_38954 EJB05_38985 EJB05_39041 EJB05_39068
EJB05_39249 EJB05_39459 EJB05_39465 EJB05_39471 EJB05_39472 EJB05_39473 EJB05_39477 EJB05_39478 EJB05_39484 EJB05_39485 EJB05_39487 EJB05_39602 EJB05_39603 EJB05_39647 EJB05_39650 EJB05_39901 EJB05_39923 EJB05_40065 EJB05_40109 EJB05_40158 EJB05_40196 EJB05_40248 EJB05_40262 EJB05_40364 EJB05_40379
EJB05_40885 EJB05_40934 EJB05_40939 EJB05_41000 EJB05_41002 EJB05_41132 EJB05_41134 EJB05_41141 EJB05_41517 EJB05_41774 EJB05_41833 EJB05_41834 EJB05_41868 EJB05_41954 EJB05_42089 EJB05_42090 EJB05_42091 EJB05_42093 EJB05_42095 EJB05_42101 EJB05_42102 EJB05_42122 EJB05_42125 EJB05_42274 EJB05_42406
EJB05_42407 EJB05_42457 EJB05_42479 EJB05_42489 EJB05_42561 EJB05_42583 EJB05_42814 EJB05_42903 EJB05_42997 EJB05_43021 EJB05_43022 EJB05_43028 EJB05_43029 EJB05_43031 EJB05_43161 EJB05_43162 EJB05_43285 EJB05_43405 EJB05_43460 EJB05_43498 EJB05_43512 EJB05_43674 EJB05_43740 EJB05_43882 EJB05_43963
EJB05_43969 EJB05_43970 EJB05_44082 EJB05_44265 EJB05_44544 EJB05_44757 EJB05_44813 EJB05_45253 EJB05_45512 EJB05_45522 EJB05_45529 EJB05_45532 EJB05_45595 EJB05_45623 EJB05_45745 EJB05_45872 EJB05_45918 EJB05_45956 EJB05_46042 EJB05_46053 EJB05_46542 EJB05_46564 EJB05_46599 EJB05_46791 EJB05_46879
EJB05_47413 EJB05_47585 EJB05_47697 EJB05_47704 EJB05_47710 EJB05_47744 EJB05_47752 EJB05_47766 EJB05_47767 EJB05_47786 EJB05_47798 EJB05_47949 EJB05_47951 EJB05_47973 EJB05_48100 EJB05_48340 EJB05_48400 EJB05_48431 EJB05_48468 EJB05_48469 EJB05_48528 EJB05_48537 EJB05_48644 EJB05_48736 EJB05_48831
EJB05_48832 EJB05_48833 EJB05_48845 EJB05_49547 EJB05_49625 EJB05_50006 EJB05_50018 EJB05_50077 EJB05_50079 EJB05_50081 EJB05_50087 EJB05_50187 EJB05_50192 EJB05_50443 EJB05_50516 EJB05_50524 EJB05_50544 EJB05_50842 EJB05_50987 EJB05_51229 EJB05_51268 EJB05_51332 EJB05_51363 EJB05_51466 EJB05_51577
EJB05_51677 EJB05_51715 EJB05_52028 EJB05_52145 EJB05_52149 EJB05_52596 EJB05_52780 EJB05_52989 EJB05_53205 EJB05_53214 EJB05_53281 EJB05_53284 EJB05_53307 EJB05_53310 EJB05_53311 EJB05_53312 EJB05_53313 EJB05_53428 EJB05_53501 EJB05_53562 EJB05_53824 EJB05_53838 EJB05_54169 EJB05_54638 EJB05_54640
EJB05_54648 EJB05_54698 EJB05_54699 EJB05_54882 EJB05_54883 EJB05_54895 EJB05_55210 EJB05_55269 EJB05_55311 EJB05_55321 EJB05_55333 EJB05_55634 EJB05_55872 EJB05_55927 EJB05_55928 EJB05_55931 EJB05_56123 EJB05_56436 EJB05_56726 EJB05_56781 EJB05_56814 EJB05_56928 EJB05_57031 EJB05_57037 EJB05_57114
EJB05_57240 EJB05_57345 EJB05_57346 EJB05_57368 EJB05_57684 EJB05_57983 EJB05_58035

Protein homeostasis > ubiquitin-proteasome system > ubiquitin-fold protein deconjugation (83):
EJB05_00264, EJB05_00472, EJB05_00528, EJB05_01604, EJB05_01689, EJB05_03087, EJB05_03102, EJB05_03428, EJB05_03698, EJB05_03931, EJB05_06668, EJB05_07240, EJB05_07686, EJB05_07733, EJB05_07747, EJB05_08261, EJB05_09159, EJB05_09601, EJB05_10074, EJB05_10241, EJB05_10585, EJB05_10715, EJB05_10747, EJB05_12471, EJB05_14944,
EJB05_14957, EJB05_15031, EJB05_15901, EJB05_15929, EJB05_16834, EJB05_17050, EJB05_18064, EJB05_18588, EJB05_19168, EJB05_19183, EJB05_19222, EJB05_19421, EJB05_20531, EJB05_21144, EJB05_21862, EJB05_22854, EJB05_24427, EJB05_24497, EJB05_25030, EJB05_27399, EJB05_27992, EJB05_28378, EJB05_30536, EJB05_32413, EJB05_37819,
EJB05_37983, EJB05_37987, EJB05_38101, EJB05_38167, EJB05_38196, EJB05_38690, EJB05_39890, EJB05_39910, EJB05_39968, EJB05_40062, EJB05_40082, EJB05_41792, EJB05_41880, EJB05_41884, EJB05_42231, EJB05_43369, EJB05_44856, EJB05_45920, EJB05_46809, EJB05_47600, EJB05_47990, EJB05_48004, EJB05_48094, EJB05_48384, EJB05_48443,
EJB05_48464, EJB05_48465, EJB05_48675, EJB05_50566, EJB05_52763, EJB05_53475, EJB05_54426, EJB05_56733

Protein homeostasis > ubiquitin-proteasome system > membrane-associated protein degradation (50):
EJB05_03650, EJB05_04540, EJB05_04595, EJB05_06064, EJB05_07281, EJB05_07282, EJB05_07979, EJB05_08060, EJB05_08128, EJB05_10805, EJB05_12465, EJB05_14332, EJB05_14400, EJB05_18708, EJB05_21341, EJB05_22201, EJB05_23559, EJB05_23560, EJB05_23688, EJB05_24594, EJB05_24611, EJB05_24711, EJB05_28847, EJB05_30418, EJB05_30419,
EJB05_31625, EJB05_33127, EJB05_33134, EJB05_35875, EJB05_36864, EJB05_37600, EJB05_38892, EJB05_39008, EJB05_39378, EJB05_39621, EJB05_41638, EJB05_41692, EJB05_42971, EJB05_45142, EJB05_45328, EJB05_45338, EJB05_46662, EJB05_46663, EJB05_47990, EJB05_48004, EJB05_48961, EJB05_51584, EJB05_52724, EJB05_54907, EJB05_56123

Protein homeostasis > ubiquitin-proteasome system > 26S proteasome (81):
EJB05_39452, EJB05_56939, EJB05_41515, EJB05_32288, EJB05_20958, EJB05_07572, EJB05_39338, EJB05_10400, EJB05_26570, EJB05_24719, EJB05_43741, EJB05_43708, EJB05_19358, EJB05_39011, EJB05_47779, EJB05_42369, EJB05_52169, EJB05_41686, EJB05_20242, EJB05_47721, EJB05_48079, EJB05_07823, EJB05_20408, EJB05_23991, EJB05_47770,
EJB05_09733, EJB05_51578, EJB05_42221, EJB05_22054, EJB05_25283, EJB05_36014, EJB05_26627, EJB05_23017, EJB05_20267, EJB05_57305, EJB05_06993, EJB05_55703, EJB05_42358, EJB05_20268, EJB05_35139, EJB05_04482, EJB05_03146, EJB05_19333, EJB05_53486, EJB05_41450, EJB05_06348, EJB05_45987, EJB05_00470, EJB05_40008, EJB05_25345,
EJB05_45867, EJB05_46375, EJB05_07368, EJB05_36754, EJB05_51425, EJB05_35540, EJB05_47730, EJB05_00524, EJB05_55662, EJB05_20634, EJB05_41103, EJB05_16134, EJB05_33143, EJB05_36274, EJB05_09772, EJB05_23211, EJB05_11958, EJB05_39360, EJB05_04652, EJB05_24757, EJB05_33132, EJB05_51809, EJB05_05480, EJB05_03627, EJB05_51365,
EJB05_04669, EJB05_05048, EJB05_11294, EJB05_11306, EJB05_12210, EJB05_04493
